EMBL GEMs Mycobacterium parafortuitum CCUG 20999: Amino Acid Metabolism
Organism: Mycobacterium parafortuitum CCUG 20999
4 reactions and 7 genes.
The model file names no subsystems; reactions are grouped by the subsystem or pathway that their identifiers have in BiGG, VMH, KEGG or MetaCyc, so a group may be only a fragment of its pathway.

1. L-alanine dehydrogenase, EC 1.4.1.1
   L-Alanine + H2O + NAD+ -> H+ + NADH + Ammonium + Pyruvate  (cytosol)
   Genes: WP_083144705.1 or WP_083145743.1

2. Pyridoxal-5-phosphate synthase
   Glyceraldehyde 3-phosphate + L-Glutamine + Alpha-D-Ribose 5-phosphate -> L-Glutamate + H+ + 3 H2O + Phosphate + Pyridoxal 5'-phosphate  (cytosol)
   Genes: WP_083145872.1 and WP_083145874.1

3. Ornithine transacetylase, EC 2.3.1.35
   N2-Acetyl-L-ornithine + L-Glutamate <-> N-Acetyl-L-glutamate + Ornithine  (cytosol)
   Genes: WP_083146506.1 or WP_083146798.1

4. PUTA3, EC 1.2.1.88
   L-Glutamate 5-semialdehyde + H2O + NAD+ -> L-Glutamate + 2 H+ + NADH  (cytosol)
   Genes: WP_083146375.1

Genes: WP_083144705.1, WP_083145743.1, WP_083146506.1, WP_083146798.1, WP_083145872.1, WP_083145874.1, WP_083146375.1